A KEGG organism pathway
Organism: Exaiptasia diaphana (Aiptasia) (Eukaryotes > Animals > other Eumetazoa > Cnidarians)
Projected from a reference pathway through KEGG orthologs, so not all of it need apply to this organism.
Only part of this genome's gene assignments is listed here.

[Reaction sequence 1]
1. [Protein]-L-serine => (Xyl)1 (Ser)1. UDP-D-xylose + [Protein]-L-serine <=> UDP + G00154 (R05925, EC 2.4.2.26). Catalysed by protein xylosyltransferase: 110245347.
2. (Xyl)1 (Ser)1 => (Gal)1 (Xyl)1 (Ser)1. UDP-D-galactose + G00154 <=> UDP + G00155 (R05926, EC 2.4.1.133). Catalysed by xylosylprotein 4-beta-galactosyltransferase: 110251303.
3. (Gal)1 (Xyl)1 (Ser)1 => (Gal)2 (Xyl)1 (Ser)1. UDP-D-galactose + G00155 <=> UDP + G00156 (R05927, EC 2.4.1.134). Catalysed by galactosylxylosylprotein 3-beta-galactosyltransferase: 110240882.
4. (Gal)2 (Xyl)1 (Ser)1 => (Gal)2 (GlcA)1 (Xyl)1 (Ser)1. UDP-D-glucuronate + G00156 <=> UDP + G00157 (R05928, EC 2.4.1.135). Catalysed by galactosylgalactosylxylosylprotein 3-beta-glucuronosyltransferase 3: 110231340, 110231377, 110238008.

[Reaction sequence 2]
1. (Gal)2 (GlcA)1 (Xyl)1 (Ser)1 => (Gal)2 (GlcA)1 (GlcNAc)1 (Xyl)1 (Ser)1. UDP-N-acetyl-D-glucosamine + G00157 <=> UDP + G00162 (R05930, EC 2.4.1.223). Catalysed by alpha-1,4-N-acetylglucosaminyltransferase EXTL3: 110234330.
2. (Gal)2 (GlcA)1 (GlcNAc)1 (Xyl)1 (Ser)1 => (Gal)2 (GlcA)2 (GlcNAc)1 (Xyl)1 (Ser)1. UDP-D-glucuronate + G00162 <=> UDP + G00163 (R05935, EC 2.4.1.225). Catalysed by glucuronyl/N-acetylglucosaminyl transferase EXT1: 110241454, 110241460; glucuronyl/N-acetylglucosaminyl transferase EXT2: 110240280.
3. (Gal)2 (GlcA)2 (GlcNAc)1 (Xyl)1 (Ser)1 => (Gal)2 (GlcA)2 (GlcNAc)2 (Xyl)1 (Ser)1. UDP-N-acetyl-D-glucosamine + G00163 <=> UDP + G00164 (R05936, EC 2.4.1.224). Catalysed by alpha-1,4-N-acetylglucosaminyltransferase EXTL3: 110234330.

[Further reactions]
  G00164 + UDP-D-glucuronate <=> G00165 + UDP (R10138, EC 2.4.1.225). Catalysed by glucuronyl/N-acetylglucosaminyl transferase EXT1: 110241454, 110241460; glucuronyl/N-acetylglucosaminyl transferase EXT2: 110240280.
  G00165 + UDP-N-acetyl-D-glucosamine <=> G13062 + UDP (R10139, EC 2.4.1.224). Catalysed by glucuronyl/N-acetylglucosaminyl transferase EXT1: 110241454, 110241460; glucuronyl/N-acetylglucosaminyl transferase EXT2: 110240280.

[Other genes on the map]
  110241410: D-glucuronyl C5-epimerase B [K01793; EC 5.1.3.17]
  110254857: heparan sulfate 2-O-sulfotransferase 1 [K02513; EC 2.8.2.-]
  110247328: heparan-sulfate 6-O-sulfotransferase 1-A-like [K02514; EC 2.8.2.-]
  110233816: bifunctional heparan sulfate N-deacetylase/N-sulfotransferase [K02577; EC 3.5.1.-, 2.8.2.8]
  110233818: bifunctional heparan sulfate N-deacetylase/N-sulfotransferase 4 [K02577; EC 3.5.1.-, 2.8.2.8]
  110246696: heparan sulfate glucosamine 3-O-sulfotransferase 1 [K07809; EC 2.8.2.30]
  110246701: heparan sulfate glucosamine 3-O-sulfotransferase 1-like [K07809; EC 2.8.2.30]

Name of this pathway: Glycosaminoglycan biosynthesis - heparan sulfate / heparin - Exaiptasia diaphana (Aiptasia)
KEGG pathway epa00534
Class: Metabolism > Glycan biosynthesis and metabolism

[Modules complete in this genome]
  Glycosaminoglycan biosynthesis, linkage tetrasaccharide (M00057)
  Glycosaminoglycan biosynthesis, heparan sulfate backbone (M00059)
